Polypeptide chain elongation in Marisediminitalea lipolytica

Class: Protein biosynthesis. Proteins placed by automatic annotation (unreviewed entries).

Other members. Genes: efp (BFC17_17740, A0A1E8FEU9)
